One subsystem of EMBL GEMs filamentous cyanobacterium ESFC 1, a genome-scale metabolic model of filamentous cyanobacterium ESFC 1: 5 reactions and 11 genes.
The model file names no subsystems; reactions are grouped by the subsystem or pathway that their identifiers have in BiGG, VMH, KEGG or MetaCyc, so a group may be only a fragment of its pathway.

1. Alanine racemase, EC 5.1.1.1
   L-Alanine ⇌ D-Alanine  (cytosol)
   Genes: WP_038331437.1

2. Aspartate semialdehyde dehydrogenase  irreversible, EC 1.2.1.11
   4-Phospho-L-aspartate + H+ + NADPH → L-Aspartate 4-semialdehyde + NADP+ + Phosphate  (cytosol)
   Genes: WP_018397123.1

3. L-asparaginase, EC 3.5.1.38
   L-Asparagine + H2O → L-Aspartate + Ammonium  (cytosol)
   Genes: WP_018398894.1

4. Asparagine synthase (glutamine-hydrolysing), EC 6.3.5.4
   L-Aspartate + ATP + L-Glutamine + H2O → AMP + L-Asparagine + L-Glutamate + H+ + Diphosphate  (cytosol)
   Genes: WP_018395954.1 or WP_018400803.1 or WP_018400839.1

5. Aspartate transaminase, EC 2.6.1.1
   2-Oxoglutarate + L-Aspartate ⇌ L-Glutamate + Oxaloacetate  (cytosol)
   Genes: WP_018395962.1 or WP_018397993.1 or WP_018398138.1 or WP_018400596.1 or WP_018400777.1

Subsystem: Alanine and Aspartate Metabolism